Succinyl-CoA degradation in Myotis lucifugus

Class: Ketone metabolism. Proteins placed by automatic annotation (unreviewed entries).

Sub-pathway: acetoacetyl-CoA from succinyl-CoA
Step 1 of 1: 3-oxoacid CoA-transferase (EC 2.8.3.5). Genes: OXCT1 (G1PDQ0), LOC102417799 (G1QC53)
  a 3-oxo acid + succinyl-CoA = a 3-oxoacyl-CoA + succinate [RHEA:24564]
  acetoacetate + succinyl-CoA = acetoacetyl-CoA + succinate [RHEA:25480]
